Molybdopterin biosynthesis in Puniceibacterium sediminis

Class: Cofactor biosynthesis. Proteins placed by automatic annotation (unreviewed entries).

Member: molybdopterin synthase (EC 2.8.1.12). Genes: SAMN06265370_102217 (A0A238VIU3)
  2 [molybdopterin-synthase sulfur-carrier protein]-C-terminal-Gly-aminoethanethioate + cyclic pyranopterin phosphate + H2O = molybdopterin + 2 [molybdopterin-synthase sulfur-carrier protein]-C-terminal Gly-Gly + 2 H(+) [RHEA:26333]
Member: molybdopterin molybdotransferase (EC 2.10.1.1). Genes: SAMN06265370_102282 (A0A238VK56), SAMN06265370_104105 (A0A238W5I1)
  adenylyl-molybdopterin + molybdate = Mo-molybdopterin + AMP + H(+) [RHEA:35047]
Member: GTP 3',8-cyclase (EC 4.1.99.22). Genes: moaA (SAMN06265370_11259, A0A238XNZ3)
  GTP + AH2 + S-adenosyl-L-methionine = (8S)-3',8-cyclo-7,8-dihydroguanosine 5'-triphosphate + 5'-deoxyadenosine + L-methionine + A + H(+) [RHEA:49576]
Member: cyclic pyranopterin monophosphate synthase (EC 4.6.1.17). Genes: moaC (SAMN06265370_104104, A0A238W319)
  (8S)-3',8-cyclo-7,8-dihydroguanosine 5'-triphosphate = cyclic pyranopterin phosphate + diphosphate [RHEA:49580]
Other members. Genes: SAMN06265370_101485 (A0A238V138), SAMN06265370_102268 (A0A238VJP3)
